Pathway: O-Antigen nucleotide sugar biosynthesis - Nocardiopsis dassonvillei
KEGG pathway nda00541
Organism: Nocardiopsis dassonvillei (Prokaryotes > Bacteria > Actinomycetota > Nocardiopsis)
The steps and any description are KEGG's general ones. This genome's genes are matched to them by orthology.
Class: Metabolism > Glycan biosynthesis and metabolism

The O-antigen is a repetitive glycan polymer with a repeat unit of two to six sugar residues, and comprises the outermost and immunogenic domain of the lipopolysaccharide (map00540). Most of the sugar residues are derived from nucleotide sugars and the genes for their biosynthesis seem to be well conserved among Gram-negative bacterial species. They include UDP-sugars synthesized from Glc-1P via UDP-Glc or from GlcNAc-1P via UDP-GlcNAc, GDP-sugars synthesized from Fru-6P via GDP-Man, and dTDP-sugars and CDP-sugars synthesized from Glc-1P via dTDP-Glc and CDP-Glc, respectively. CMP-sugars are also synthesized from UDP-GlcNAc. The O-antigen nucleotide sugar biosynthesis genes often form gene clusters with glycosyltransferase genes and other processing genes such as for translocation and polymerization.

ADP-LDmanHep biosynthesis, sedoheptulose-7P => ADP-LDmanHep (module M00064, partly present)
Step 1: Sedoheptulose 7-phosphate <=> D-glycero-beta-D-manno-Heptose 7-phosphate (R05645, EC 5.3.1.28). Catalysed by D-sedoheptulose 7-phosphate isomerase: Ndas_1574.
Step 2: D-glycero-beta-D-manno-Heptose 7-phosphate => D-glycero-beta-D-manno-Heptose 1,7-bisphosphate. ATP + D-glycero-beta-D-manno-Heptose 7-phosphate <=> ADP + D-glycero-beta-D-manno-Heptose 1,7-bisphosphate (R05646, EC 2.7.1.167). Catalysed by D-beta-D-heptose 7-phosphate kinase / D-beta-D-heptose 1-phosphate adenosyltransferase: Ndas_1575.
Step 3: D-glycero-beta-D-manno-Heptose 1,7-bisphosphate => D-glycero-beta-D-manno-Heptose 1-phosphate. Reaction R05647. No gene is listed for this step.
Step 4: D-glycero-beta-D-manno-Heptose 1-phosphate => ADP-D-glycero-beta-D-manno-heptose. ATP + D-glycero-beta-D-manno-Heptose 1-phosphate <=> Diphosphate + ADP-D-glycero-beta-D-manno-heptose (R05644, EC 2.7.7.70). Catalysed by D-beta-D-heptose 7-phosphate kinase / D-beta-D-heptose 1-phosphate adenosyltransferase: Ndas_1575; D-glycero-beta-D-manno-heptose 1-phosphate adenylyltransferase: Ndas_3401.
Step 5: ADP-D-glycero-beta-D-manno-heptose => ADP-L-glycero-beta-D-manno-heptose. Reaction R05176. No gene is listed for this step.

dTDP-L-Rha biosynthesis, Glc-1P => dTDP-L-Rha (module M00793, partly present)
Step 1: D-Glucose 1-phosphate => dTDP-glucose. dTTP + D-Glucose 1-phosphate <=> Diphosphate + dTDP-glucose (R02328, EC 2.7.7.24). Catalysed by glucose-1-phosphate thymidylyltransferase: Ndas_4725.
Step 2: dTDP-glucose => dTDP-4-oxo-6-deoxy-D-glucose. dTDP-glucose <=> dTDP-4-oxo-6-deoxy-D-glucose + H2O (R06513, EC 4.2.1.46). Catalysed by dTDP-glucose 4,6-dehydratase: Ndas_1577, Ndas_4724.
Step 3: dTDP-4-oxo-6-deoxy-D-glucose => dTDP-4-dehydro-beta-L-rhamnose. Reaction R06514. No gene is listed for this step.
Step 4: dTDP-4-dehydro-beta-L-rhamnose => dTDP-L-rhamnose. Reaction R02777. No gene is listed for this step.

Further reactions
  UDP-glucose => UDP-glucuronate. UDP-glucose + H2O + 2 NAD+ <=> UDP-glucuronate + 2 NADH + 2 H+ (R00286, EC 1.1.1.22). Catalysed by UDPglucose 6-dehydrogenase: Ndas_3879.
  UDP-N-acetyl-alpha-D-glucosamine => UDP-N-acetyl-2-amino-2-deoxy-D-glucuronate. UDP-N-acetyl-alpha-D-glucosamine + 2 NAD+ + H2O <=> UDP-N-acetyl-2-amino-2-deoxy-D-glucuronate + 2 NADH + 2 H+ (R00421, EC 1.1.1.136). Catalysed by UDP-N-acetyl-D-glucosamine dehydrogenase: Ndas_3852.
  Sedoheptulose 7-phosphate <=> D-glycero-alpha-D-manno-Heptose 7-phosphate (R09769, EC 5.3.1.28). Catalysed by D-sedoheptulose 7-phosphate isomerase: Ndas_1574.
  UDP-N-acetyl-alpha-D-glucosamine <=> UDP-N-acetyl-D-mannosamine (R00420, EC 5.1.3.14). Catalysed by UDP-N-acetylglucosamine 2-epimerase (non-hydrolysing): Ndas_3850.
  D-Mannose 1-phosphate <=> GDP-mannose. GTP + D-Mannose 1-phosphate <=> Diphosphate + GDP-mannose (R00885, EC 2.7.7.13). Catalysed by mannose-1-phosphate guanylyltransferase / phosphomannomutase: Ndas_1469.
  D-Glucose 1-phosphate <=> UDP-glucose. UTP + D-Glucose 1-phosphate <=> Diphosphate + UDP-glucose (R00289, EC 2.7.7.9). Catalysed by UTP--glucose-1-phosphate uridylyltransferase: Ndas_4087.
  N-Acetyl-alpha-D-glucosamine 1-phosphate => UDP-N-acetyl-alpha-D-glucosamine. UTP + N-Acetyl-alpha-D-glucosamine 1-phosphate <=> Diphosphate + UDP-N-acetyl-alpha-D-glucosamine (R00416, EC 2.7.7.23). Catalysed by bifunctional UDP-N-acetylglucosamine pyrophosphorylase / glucosamine-1-phosphate N-acetyltransferase: Ndas_3990.

Compounds on the reference map, across all species
UDP-glucose; UDP-N-acetyl-alpha-D-glucosamine; UDP-alpha-D-galactose; D-Fructose 6-phosphate; GDP-mannose; D-Glucose 1-phosphate; CMP-N-acetylneuraminate; UDP-glucuronate; UDP-N-acetyl-D-galactosamine; N-Acetylneuraminate; D-Mannose 6-phosphate; GDP-L-fucose; CDP-glucose; UDP-D-galacturonate; D-Mannose 1-phosphate; N-Acetyl-D-mannosamine; dTDP-4-dehydro-beta-L-rhamnose; dTDP-glucose; UDP-N-acetyl-D-mannosamine; CDP-4-dehydro-6-deoxy-D-glucose; GDP-4-dehydro-6-deoxy-D-mannose; CDP-abequose; UDP-L-iduronate; GDP-6-deoxy-D-talose; GDP-6-deoxy-D-mannose; dTDP-6-deoxy-beta-L-talose; dTDP-L-rhamnose; CDP-3,6-dideoxy-D-glucose; CDP-3,6-dideoxy-D-mannose; UDP-alpha-D-galactofuranose; dTDP-4-amino-4,6-dideoxy-D-glucose; CDP-4-dehydro-3,6-dideoxy-D-glucose; dTDP-4-amino-4,6-dideoxy-D-galactose; N-Acetyl-alpha-D-glucosamine 1-phosphate; UDP-N-acetyl-2-amino-2-deoxy-D-glucuronate; UDP-2-acetamido-4-dehydro-2,6-dideoxyglucose; UDP-2-acetamido-4-amino-2,4,6-trideoxy-alpha-D-glucose; dTDP-4-acetamido-4,6-dideoxy-D-glucose; UDP-N-acetyl-D-mannosaminouronate; dTDP-D-fucose; dTDP-4-oxo-6-deoxy-D-glucose; dTDP-3-oxo-6-deoxy-D-glucose; dTDP-3-amino-3,6-dideoxy-D-glucose; UDP-N-acetyl-D-galactosaminuronic acid; CDP-4-dehydro-3,6-dideoxy-D-glucose epimer; CDP-ascarylose; UDP-2,3-diacetamido-2,3-dideoxy-alpha-D-glucuronate; UDP-2,3-diacetamido-2,3-dideoxy-alpha-D-mannuronate; UDP-2-acetamido-2,6-dideoxy-beta-L-arabino-hexos-4-ulose; dTDP-3-amino-3,6-dideoxy-alpha-D-galactopyranose; dTDP-3-dehydro-6-deoxy-alpha-D-galactopyranose; UDP-4-amino-4,6-dideoxy-N-acetyl-beta-L-altrosamine; UDP-2,4-bis(acetamido)-2,4,6-trideoxy-beta-L-altropyranose; 2,4-Bis(acetamido)-2,4,6-trideoxy-beta-L-altropyranose; Pseudaminic acid; CMP-pseudaminic acid; dTDP-3-acetamido-3,6-dideoxy-alpha-D-galactopyranose; UDP-2-acetamido-3-amino-2,3-dideoxy-alpha-D-glucuronate; UDP-2-acetamido-2-deoxy-alpha-D-ribo-hex-3-uluronate; dTDP-4-acetamido-4,6-dideoxy-alpha-D-galactose; GDP-4-dehydro-3,6-dideoxy-alpha-D-mannose; GDP-beta-L-colitose; GDP-4-amino-4,6-dideoxy-alpha-D-mannose; GDP-4-acetamido-4,6-dideoxy-alpha-D-mannose; dTDP-alpha-D-fucofuranose; UDP-2-acetamido-2,6-dideoxy-beta-L-talose; UDP-2-acetamido-2,6-dideoxy-beta-L-lyxo-4-hexulose; UDP-N-acetyl-beta-L-fucosamine; UDP-2-acetamido-2-deoxy-alpha-D-galacturonamide; UDP-2,3-dideoxy-2-acetamido-3-acetamidino-alpha-D-mannuronic acid; UDP-2-acetamido-4-(D-alanylamino)-2,4,6-trideoxy-alpha-D-glucopyranose; UDP-2-acetamido-4-(D-alanylamino)-2,4,6-trideoxy-alpha-D-mannopyranose; 2-Acetamido-4-(D-alanylamino)-2,4,6-trideoxy-D-mannopyranose; 5-N-Acetyl-7-N-(D-alanyl)-legionaminic acid; CMP-5-N-acetyl-7-N-(D-alanyl)-legionaminic acid; UDP-2,4-diacetamido-2,4,6-trideoxy-beta-L-idose; UDP-2,4-diacetamido-2,4,6-trideoxy-beta-L-gulose; 2,4-Diacetamido-2,4,6-trideoxy-beta-L-gulose; 5,7-Diacetamido-3,5,7,9-tetradeoxy-L-glycero-D-galacto-non-2-ulosonic acid; CMP-5,7-diacetamido-3,5,7,9-tetradeoxy-L-glycero-D-galacto-non-2-ulosonic acid; dTDP-3-acetamido-3,6-dideoxy-alpha-D-glucose; UDP-2-acetamido-2,6-dideoxy-beta-L-mannose; UDP-2-acetamido-2,6-dideoxy-beta-L-glucose; UDP-2-acetamido-2,6-dideoxy-alpha-D-galactose; UDP-2-acetamido-2,6-dideoxy-alpha-D-glucose; UDP-2,6-dideoxy-2-acetamidino-beta-L-galactose; UDP-4-amino-4,6-dideoxy-N-acetyl-beta-L-idosamine; GDP-N-formyl-alpha-D-perosamine; UDP-2-acetamido-4-amino-2,4,6-trideoxy-D-galactose; UDP-2-acetamido-2-deoxy-L-altruronic acid

Related pathways
  Amino sugar and nucleotide sugar metabolism
